Organism: Homo sapiens
Category: Metabolite Pathway / Metabolic

Reactions among these elements
1. L-Arginine + Water => Ornithine + Urea; catalyst: arginase, Arginase
2. Ornithine => Putrescine + Carbon dioxide; catalyst: Ornithine decarboxylase (ODC1), ornithine decarboxylase

Proteins
Ornithine decarboxylase (ODC1, P11926); Erythropoietin (EPO, P01588); ABC transporter arginine-binding protein 1; Arginine ABC transporter permease protein ArtQ; Arginine ABC transporter permease protein ArtM; Arginine transport ATP-binding protein ArtP; Spermidine/putrescine import ATP-binding protein PotA; Putrescine-binding periplasmic protein SpuD; Arginase

Genes in the diagram
artJ, artQ, artM, artP, potA

Compounds and other labels in the diagram
Carbon dioxide; Inhibition; L-Arginine; Ornithine; Protein; Putrescine; Water

Description
Putrescine is an aliphatic amine that is formed through gut microbial metabolism from the amino acid arginine which is acquired from foods that are high in protein. After being transported into gut microbes, arginine undergoes 2 reactions with the enzymes Arginase and Ornithine Decarboxylase to form putrescine. Like other polyamines such as spermidine and spermine, putrescine can also be obtained directly from diet as well. While putrescine is important for interactions and processes involving, DNA, RNA and proteins, at high levels it is also a protein bound uremic toxin found in the body that can inhibit erythropoietin production which can eventually lead to anemia.

References
PMID 8501075, PMID 8905232, PMID 9278503, PMID 11206551, PMID 11258796, PMID 6094498, PMID 9169875, PMID 24374639, PMID 17038190, PMID 24965220

Pathway: Metabolism and Physiological Effects of Putrescine (SMP0123276, PW124626)